MapMan bin: Nucleotide metabolism > pyrimidines > catabolism > cytidine deaminase
Species: Brassica oleracea
Database: MapMan bin assignment (PLAZA 5.0)
Identifier: 6.2.4.2
Parent bin: Nucleotide metabolism > pyrimidines > catabolism

Genes assigned to this bin (5):
- BolC1t00943H
- BolC7t40640H
- BolC7t43616H
- BolC7t46172H
- BolC7t46173H
